Glycine biosynthesis in Desulfuromusa kysingii

Class: Amino-acid biosynthesis. Proteins placed by automatic annotation (unreviewed entries).

Sub-pathway: glycine from L-serine
Step 1 of 1: glycine hydroxymethyltransferase (EC 2.1.2.1). Genes: glyA (SAMN05660420_02808, A0A1H4D3A1)
  (6R)-5,10-methylene-5,6,7,8-tetrahydrofolate + glycine + H2O = (6S)-5,6,7,8-tetrahydrofolate + L-serine [RHEA:15481]
